Organism: Brassica rapa

Inferred computationally, by protein orthology, from the curated rice pathway; names of forms and residue numbers follow that pathway's proteins.

Steps in order:

Step 1. glutathione peroxidase
Reaction: H2O2 + 2 GSH → GSSG + 2 H2O
Location: cytosol
Catalysed by: Glutathione peroxidase., glutathione peroxidase activity (EC 1.11.1.9)
Where:
  GSH = glutathionate(1-)
  GSSG = glutathione disulfide(2-)
  Glutathione peroxidase. = any of Homologues of glutathione peroxidase domain containing protein (LOC_OS03G24380.1), Homologues of glutathione peroxidase (LOC_OS06G08670.1), Homologues of glutathione peroxidase domain containing protein (LOC_OS04G46960.1), Homologues of glutathione peroxidase (LOC_OS11G18170.1)
  Homologues of glutathione peroxidase domain containing protein (LOC_OS03G24380.1) = any of A05p000950.1_BraROA, A04p041370.1_BraROA
  Homologues of glutathione peroxidase (LOC_OS06G08670.1) = any of A03p066110.1_BraROA, A09p069340.1_BraROA
  Homologues of glutathione peroxidase domain containing protein (LOC_OS04G46960.1) = any of A02p035910.1_BraROA, A09p032590.1_BraROA
  Homologues of glutathione peroxidase (LOC_OS11G18170.1) = any of A05p016060.1_BraROA, A03p018230.1_BraROA, A03p024970.1_BraROA
Next: step 2

Step 2. Glutathione-disulfide reductase
Reaction: GSSG + NADPH + H+ → 2 GSH + NADP+
Location: cytosol
Catalysed by: Glutathione-disulfide reductase., glutathione-disulfide reductase (NADPH) activity (EC 1.8.1.7)
Where:
  Glutathione-disulfide reductase. = any of Homologues of glutathione-disulfide reductase (LOC_OS02G56850.1), Homologues of glutathione-disulfide reductase (LOC_OS03G06740.1)
  Homologues of glutathione-disulfide reductase (LOC_OS02G56850.1) = any of A07p012220.1_BraROA, A03p046370.1_BraROA
  Homologues of glutathione-disulfide reductase (LOC_OS03G06740.1) = any of A04p006410.1_BraROA, A09p060300.1_BraROA
Next: step 1

Genes (13): A02p035910.1_BraROA, A03p018230.1_BraROA, A03p024970.1_BraROA, A03p046370.1_BraROA, A03p066110.1_BraROA, A04p006410.1_BraROA, A04p041370.1_BraROA, A05p000950.1_BraROA, A05p016060.1_BraROA, A07p012220.1_BraROA, A09p032590.1_BraROA, A09p060300.1_BraROA, A09p069340.1_BraROA

Pathway: Glutathione redox reactions I
Plant Reactome R-BRA-1119437

Part of: Cofactor biosyntheses